# Toluene degradation - Xanthomonas axonopodis Xac29-1
KEGG pathway xao00623
Organism: Xanthomonas axonopodis Xac29-1 (Prokaryotes > Bacteria > other Gammaproteobacteria > Xanthomonas)
The steps and any description are KEGG's general ones. This genome's genes are matched to them by orthology.
Only part of this genome's gene assignments is listed here.
Class: Metabolism > Xenobiotics biodegradation and metabolism

## Reactions
* Benzaldehyde => Benzoate. Benzaldehyde + NAD+ + H2O <=> Benzoate + NADH + H+ (R01419, EC 1.2.1.28). Catalysed by benzaldehyde dehydrogenase (NAD): XAC29_01830.
* 3-Hydroxybenzaldehyde => 3-Hydroxybenzoate. 3-Hydroxybenzaldehyde + NAD+ + H2O <=> 3-Hydroxybenzoate + NADH + H+ (R07667, EC 1.2.1.28). Catalysed by benzaldehyde dehydrogenase (NAD): XAC29_01830.
* 4-Hydroxybenzaldehyde => 4-Hydroxybenzoate. 4-Hydroxybenzaldehyde + NAD+ + H2O <=> 4-Hydroxybenzoate + NADH + H+ (R01293, EC 1.2.1.28). Catalysed by benzaldehyde dehydrogenase (NAD): XAC29_01830.
* 3-Chloro-2-methyldienelactone => 3-Chloro-2-methylmaleylacetate. 3-Chloro-2-methyldienelactone + H2O <=> 3-Chloro-2-methylmaleylacetate (R09220, EC 3.1.1.45). Catalysed by carboxymethylenebutenolidase: XAC29_13950.
* 2-Chloro-5-methyl-cis-dienelactone => 2-Chloro-5-methylmaleylacetate. 2-Chloro-5-methyl-cis-dienelactone + H2O <=> 2-Chloro-5-methylmaleylacetate (R09222, EC 3.1.1.45). Catalysed by carboxymethylenebutenolidase: XAC29_13950.
